AGORA2 Clostridium cadaveris AGR2141: genome-scale metabolic model of Clostridium cadaveris AGR2141 (version 2.01)
AGORA2 reconstructs the metabolism of human-associated microbes: drafts from KBase/ModelSEED refined with the DEMETER pipeline (Heinken et al. 2023, PMID 36658342).

The model has 1257 reactions, 1136 metabolites and 760 genes. Metabolites by compartment: cytosol 989, extracellular space 147.

Subsystems (reactions, genes):
- Glycerophospholipid metabolism: 178, 33
- Transport, extracellular: 162, 154
- Exchange/demand reaction: 157, 115
- Fatty acid synthesis: 109, 21
- Cell wall biosynthesis: 66, 28
- Nucleotide interconversion: 52, 31
- Vitamin B12 metabolism: 29, 20
- Glycolysis/gluconeogenesis: 26, 39
- Pyrimidine synthesis: 24, 19
- Pyruvate metabolism: 21, 34
- Arginine and proline metabolism: 20, 26
- Peptide metabolism: 18, 7
- Folate metabolism: 18, 12
- Pentose phosphate pathway: 16, 26
- Glycine, serine, alanine, and threonine metabolism: 15, 23
- Aminosugar metabolism: 14, 20
- Ubiquinone and other terpenoid-quinone biosynthesis: 14, 1
- Terpenoid backbone biosynthesis: 14, 9
- Pyrimidine catabolism: 14, 10
- NAD metabolism: 14, 11
- Starch and sucrose metabolism: 13, 9
- Citric acid cycle: 13, 11
- Butanoate metabolism: 12, 11
- Purine catabolism: 12, 12
- Valine, leucine, and isoleucine metabolism: 12, 8
- Methionine and cysteine metabolism: 12, 17
- Lysine metabolism: 11, 16
- Purine synthesis: 11, 9
- CoA synthesis: 10, 7
- Propanoate metabolism: 10, 14
- Vitamin B2 metabolism: 10, 9
- Alanine and aspartate metabolism: 9, 14
- Phenylalanine metabolism: 9, 12
- Reactions with no subsystem: 9, 13
- Fatty acid oxidation: 8, 4
- Thiamine metabolism: 8, 11
- Fructose and mannose metabolism: 7, 11
- Galactose metabolism: 7, 11
- Glyoxylate and dicarboxylate metabolism: 7, 5
- Pentose and glucuronate interconversions: 6, 7
- Tyrosine metabolism: 5, 14
- Tryptophan metabolism: 5, 2
- Urea cycle: 5, 9
- Biotin metabolism: 5, 6
- Vitamin B6 metabolism: 5, 4
- Histidine metabolism: 5, 10
- Glutamate metabolism: 5, 8
- Beta-alanine metabolism: 4, 5
- Nucleotide salvage pathway: 4, 6
- Cholesterol metabolism: 4, 3
- Heme synthesis: 4, 4
- ROS detoxification: 3, 6
- Inositol phosphate metabolism: 2, 1
- Glutathione metabolism: 2, 7
- tRNA Charging: 2, 2
- Selenoamino acid metabolism: 2, 3
- Sulfur metabolism: 2, 7
- Aminobenzoate degradation: 1, 1
- Phosphonate and phosphinate metabolism: 1, 1
- Tetrahydrobiopterin metabolism: 1, 1
- Biosynthesis of siderophore group nonribosomal peptides: 1, 1
- Lipopolysaccharide biosynthesis: 1, 1
- Taurine and hypotaurine metabolism: 1, 2
- Squalene and cholesterol synthesis: 1, 1
- O-glycan degradation: 1, 1
- Oxidative phosphorylation: 1, 1
- Miscellaneous: 1, 1
- Vitamin A metabolism: 1, 7
- Naphthalene degradation: 1, 1
- Plant polysaccharide degradation: 1, 1
- Others: 1, 1
- Unassigned: 1, 2
- Bile acid synthesis: 1, 7

Biomass reaction biomass029: 0.0079397 10-Formyltetrahydrofolate + 0.0079397 2-Demethylmenaquinone 8 + 0.0079397 5-Methyltetrahydrofolate + 0.0079397 acyl carrier protein + 0.0018061 Peptidoglycan polymer (n subunits) + 0.0079397 Adenosylcobalamin + 0.0018061 Anteisoheptadecanoyllipoteichoic acid (n=24), linked, unsubstituted + 0.0018061 Anteisoheptadecanoyllipoteichoic acid (n=24), linked, N-acetyl-D-glucosamine + 0.0018061 Anteisoheptadecanoyllipoteichoic acid (n=24), linked, D-alanine substituted + 0.0018061 Anteisoheptadecanoyllipoteichoic acid (n=24), linked, glucose substituted + 0.26756 L-alanine + 0.0079397 S-Adenosyl-L-methionine + 0.1934 L-arginine + 0.14833 L-asparagine + 0.14833 L-aspartate + 41.2914 ATP + 0.0079397 calcium(2+) + 0.0079397 Chloride + 0.0085871 cardiolipin (tetraoctadecanoyl, n-C18:0) + 0.0085871 cardiolipin (14-methyl-hexadecanoyl, anteiso-C17) + 0.0085871 cardiolipin (15-methyl-hexadecanoyl, iso-C17) + 0.0079397 Coenzyme A + 0.0079397 Co2+ + 0.026124 CTP + 0.0079397 Cu2+ + 0.056954 L-cysteine + 0.018517 dATP + 0.0083613 dCTP + 0.0083613 dGTP + DNA replication + 0.018517 dTTP + 0.0079397 Flavin adenine dinucleotide oxidized + 0.0079397 Fe2+ + 0.0079397 Fe3+ + 0.26101 L-glutamine + 0.26101 L-glutamate + 0.40933 Glycine + 0.0018061 glycerol teichoic acid (n=45), linked, unsubstituted + 0.0018061 glycerol teichoic acid (n=45), linked, D-ala substituted + 0.0018061 glycerol teichoic acid (n=45), linked, glucose substituted + 0.0079397 Reduced glutathione + 0.042403 GTP + 41.257 proton + 0.081948 L-histidine + 0.0018061 Isoheptadecanoyllipoteichoic acid (n=24), linked, unsubstituted + 0.0018061 Isoheptadecanoyllipoteichoic acid (n=24), linked, N-acetyl-D-glucosamine + 0.0018061 Isoheptadecanoyllipoteichoic acid (n=24), linked, D-alanine substituted + 0.0018061 Isoheptadecanoyllipoteichoic acid (n=24), linked, glucose substituted + 0.27043 L-isoleucine + 0.0079397 potassium + 0.34746 L-leucine + 0.3237 L-lysine + 0.1135 L-methionine + 0.0079397 magnesium + 0.0079397 Mn2+ + 0.0079397 Menaquinone 8 + 0.0079397 Nicotinamide adenine dinucleotide + 0.0079397 Nicotinamide adenine dinucleotide phosphate + 0.0085871 phosphatidylethanolamine (dioctadecanoyl, n-C18:0) + 0.0085871 Phosphatidylethanolamine (14-methyl-hexadecanoyl, anteiso-C17) + 0.0085871 Phosphatidylethanolamine (15-methyl-hexadecanoyl, iso-C17) + 0.0085871 Phosphatidylglycerol (dioctadecanoyl, n-C18:0) + 0.0085871 Phosphatidylglycerol (14-methyl-hexadecanoyl, anteiso-C17) + 0.0085871 Phosphatidylglycerol (15-methyl-hexadecanoyl, iso-C17) + 0.17619 L-phenylalanine + 0.0079397 Protoheme + 0.16103 L-proline + Protein biosynthesis + 0.0079397 Putrescine + 0.0079397 Pyridoxal 5-phosphate + 0.0079397 Ubiquinone-8 + 0.0079397 Riboflavin + RNA transcription + 0.21675 L-serine + 0.0079397 Siroheme + 0.0079397 sulfate + 0.0079397 Spermidine + 0.0018061 Stearoyllipoteichoic acid (n=24), linked, unsubstituted + 0.0018061 Stearoyllipoteichoic acid (n=24), linked, N-acetyl-D-glucosamine + 0.0018061 Stearoyllipoteichoic acid (n=24), linked, D-alanine substituted + 0.0018061 Stearoyllipoteichoic acid (n=24), linked, glucose substituted + 0.0018061 minor teichoic acid (acetylgalactosamine glucose phosphate, n=30) + 0.0079397 5,6,7,8-Tetrahydrofolate + 0.0079397 Thiamine diphosphate + 0.18684 L-threonine + 0.054496 L-tryptophan + 0.11104 L-tyrosine + 0.0018061 Undecaprenyl diphosphate + 0.001806 UDP-D-glucuronate + 0.028225 UTP + 0.30772 L-valine + 0.0079397 Zinc => 0.0072242 Peptidoglycan polymer (n-1 subunits) + 41.257 ADP + 0.0079397 apoprotein + Produced biomass + 0.0079397 Cobinamide + 0.0079397 5,6-Dimethylbenzimidazole + 45.354 Water + 41.2491 hydrogenphosphate + 0.1849 Diphosphate